AGORA2 Collinsella aerofaciens ERR2221153: Purine catabolism
Organism: Collinsella aerofaciens ERR2221153
9 reactions and 6 genes.

- 5-amino-1-(5-phospho-D-ribosyl)imidazole-4-carboxylate + H+ => 5-amino-1-(5-phospho-D-ribosyl)imidazole + CO2 in the cytosol. 5aizc decarboxylase (EC 4.1.1.21), encoded by (ERR2221153.contigs.RAST.CDS.521 and unknown gene) or ERR2221153.contigs.RAST.CDS.521.
- Adenosine + H2O => Adenine + D-ribose in the cytosol. adenosine hydrolase (EC 3.2.2.8), encoded by ERR2221153.contigs.RAST.CDS.985.
- 2-deoxyadenosine + phosphate <=> 2-Deoxy-D-ribose 1-phosphate + Adenine in the cytosol. Purine-Nucleoside Phosphorylase (Deoxyadenosine) (EC 2.4.2.1), encoded by ERR2221153.contigs.RAST.CDS.1088.
- Deoxyguanosine + phosphate <=> 2-Deoxy-D-ribose 1-phosphate + Guanine in the cytosol. Purine-Nucleoside Phosphorylase (Deoxyguanosine) (EC 2.4.2.1, 2.4.2.4), encoded by ERR2221153.contigs.RAST.CDS.1088.
- Deoxyinosine + phosphate <=> 2-Deoxy-D-ribose 1-phosphate + Hypoxanthine in the cytosol. Purine-Nucleoside Phosphorylase (Deoxyinosine) (EC 2.4.2.1, 2.4.2.4), encoded by ERR2221153.contigs.RAST.CDS.1088.
- Inosine + phosphate <=> Hypoxanthine + alpha-D-Ribose 1-phosphate in the cytosol. Purine-Nucleoside Phosphorylase (Inosine) (EC 2.4.2.1, 2.4.2.15), encoded by ERR2221153.contigs.RAST.CDS.1088.
- Guanosine + phosphate <=> Guanine + alpha-D-Ribose 1-phosphate in the cytosol. Purine-Nucleoside Phosphorylase (Guanosine) (EC 2.4.2.1, 2.4.2.15), encoded by ERR2221153.contigs.RAST.CDS.1088.
- 5-Phospho-alpha-D-ribose 1-diphosphate + Xanthine => Diphosphate + Xanthosine 5-phosphate in the cytosol. xanthine phosphoribosyltransferase (EC 2.4.2.22, 2.4.2.8), encoded by ERR2221153.contigs.RAST.CDS.226 or ERR2221153.contigs.RAST.CDS.640.
- H2O + NAD+ + Xanthine => H+ + NADH + Urate in the cytosol. Xanthine:NAD+ Oxidoreductase (EC 1.17.1.4), encoded by ERR2221153.contigs.RAST.CDS.680 and unknown genes.

Genes: ERR2221153.contigs.RAST.CDS.521, ERR2221153.contigs.RAST.CDS.985, ERR2221153.contigs.RAST.CDS.1088, ERR2221153.contigs.RAST.CDS.226, ERR2221153.contigs.RAST.CDS.640, ERR2221153.contigs.RAST.CDS.680